# Vesicle trafficking > exocytic trafficking

Organism: Calamus simplicifolius
Source: MapMan bin assignment (PLAZA 5.0)

Vesicle trafficking > exocytic trafficking > Exocyst complex (48):
CALSI_Maker00001500, CALSI_Maker00001786, CALSI_Maker00003396, CALSI_Maker00004461, CALSI_Maker00004488, CALSI_Maker00005823, CALSI_Maker00008292, CALSI_Maker00008615, CALSI_Maker00008853, CALSI_Maker00009502, CALSI_Maker00011119, CALSI_Maker00012078, CALSI_Maker00013175, CALSI_Maker00015018, CALSI_Maker00015189, CALSI_Maker00016064, CALSI_Maker00018961, CALSI_Maker00019293, CALSI_Maker00019891, CALSI_Maker00020294, CALSI_Maker00021309, CALSI_Maker00021314, CALSI_Maker00021320, CALSI_Maker00021327, CALSI_Maker00021545,
CALSI_Maker00023291, CALSI_Maker00023814, CALSI_Maker00025613, CALSI_Maker00026235, CALSI_Maker00028500, CALSI_Maker00028502, CALSI_Maker00029647, CALSI_Maker00030279, CALSI_Maker00030295, CALSI_Maker00032565, CALSI_Maker00033410, CALSI_Maker00033581, CALSI_Maker00036447, CALSI_Maker00036549, CALSI_Maker00041643, CALSI_Maker00041765, CALSI_Maker00041819, CALSI_Maker00042528, CALSI_Maker00043845, CALSI_Maker00044826, CALSI_Maker00047632, CALSI_Maker00048038, CALSI_Maker00049780

Vesicle trafficking > exocytic trafficking > exocytosis regulation (11):
CALSI_Maker00016577, CALSI_Maker00019155, CALSI_Maker00018832, CALSI_Maker00044417, CALSI_Maker00016581, CALSI_Maker00008274, CALSI_Maker00045871, CALSI_Maker00038319, CALSI_Maker00012583, CALSI_Maker00016663, CALSI_Maker00037144

Vesicle trafficking > exocytic trafficking > secretory vesicle trafficking (13):
CALSI_Maker00004114, CALSI_Maker00005637, CALSI_Maker00016430, CALSI_Maker00019094, CALSI_Maker00020340, CALSI_Maker00020420, CALSI_Maker00024298, CALSI_Maker00034529, CALSI_Maker00034574, CALSI_Maker00034747, CALSI_Maker00048288, CALSI_Maker00048295, CALSI_Maker00050031

Identifier: 22.5
Parent bin: Vesicle trafficking
Child terms with annotated genes: Vesicle trafficking > exocytic trafficking > Exocyst complex (48); Vesicle trafficking > exocytic trafficking > exocytosis regulation (11); Vesicle trafficking > exocytic trafficking > secretory vesicle trafficking (13)
